KDO(2)-lipid A biosynthesis in Stenotrophomonas tumulicola

Class: Glycolipid biosynthesis. Proteins placed by automatic annotation (unreviewed entries).

Sub-pathway: KDO(2)-lipid A from CMP-3-deoxy-D-manno-octulosonate and lipid IV(A)
Step 3 of 4: Kdo2-lipid IVA acyltransferase (EC 2.3.1.241). Genes: lpxL (H4O11_07545, A0A7W3IHA0)
  an alpha-Kdo-(2->4)-alpha-Kdo-(2->6)-lipid IVA + a fatty acyl-[ACP] = an alpha-Kdo-(2->4)-alpha-Kdo-(2->6)-(acyl)-lipid IVA + holo-[ACP] [RHEA:69396]

Not placed at a step:
Other members. Genes: acpP (H4O11_09015, A0A7W3FLU8)
